Riboflavin biosynthesis in Paenibacillus polysaccharolyticus

Class: Cofactor biosynthesis. Proteins placed by automatic annotation (unreviewed entries).

Sub-pathway: 2-hydroxy-3-oxobutyl phosphate from D-ribulose 5-phosphate
Step 1 of 1: 3,4-dihydroxy-2-butanone-4-phosphate synthase (EC 4.1.99.12); GTP cyclohydrolase II (EC 3.5.4.25). Genes: ribBA (SAMN05720606_11255, A0A1G5JWI4)
  D-ribulose 5-phosphate = (2S)-2-hydroxy-3-oxobutyl phosphate + formate + H(+) [RHEA:18457]
  GTP + 4 H2O = 2,5-diamino-6-hydroxy-4-(5-phosphoribosylamino)-pyrimidine + formate + 2 phosphate + 3 H(+) [RHEA:23704]

Sub-pathway: 5-amino-6-(D-ribitylamino)uracil from GTP
Step 1 of 4: GTP cyclohydrolase II (EC 3.5.4.25). Genes: SAMN05720606_110214 (A0A1G5JB39)
  GTP + 4 H2O = 2,5-diamino-6-hydroxy-4-(5-phosphoribosylamino)-pyrimidine + formate + 2 phosphate + 3 H(+) [RHEA:23704]
Step 2 of 4: diaminohydroxyphosphoribosylaminopyrimidine deaminase (EC 3.5.4.26); 5-amino-6-(5-phosphoribosylamino)uracil reductase (EC 1.1.1.193). Genes: SAMN05720606_11257 (A0A1G5JUP2)
  2,5-diamino-6-hydroxy-4-(5-phosphoribosylamino)-pyrimidine + H2O + H(+) = 5-amino-6-(5-phospho-D-ribosylamino)uracil + NH4(+) [RHEA:21868]
  5-amino-6-(5-phospho-D-ribitylamino)uracil + NADP(+) = 5-amino-6-(5-phospho-D-ribosylamino)uracil + NADPH + H(+) [RHEA:17845]

Sub-pathway: riboflavin from 2-hydroxy-3-oxobutyl phosphate and 5-amino-6-(D-ribitylamino)uracil
Step 1 of 2: 6,7-dimethyl-8-ribityllumazine synthase (EC 2.5.1.78). Genes: ribH (SAMN05720606_11254, A0A1G5JWH5)
  (2S)-2-hydroxy-3-oxobutyl phosphate + 5-amino-6-(D-ribitylamino)uracil = 6,7-dimethyl-8-(1-D-ribityl)lumazine + phosphate + 2 H2O + H(+) [RHEA:26152]
